Vitamin E biosynthesis

Organism: Ananas comosus
Source: Plant Reactome R-ACO-1119287; GO: vitamin E biosynthetic process (GO:0010189)

Inferred computationally, by protein orthology, from the curated rice pathway; names of forms and residue numbers follow that pathway's proteins.

Parent pathway: Cofactor biosyntheses

Steps (the source gives no order):

Reaction 1: Conversion of MPBQ to DMPBQ
Reaction: 2-methyl-6-phytyl-1,4-benzoquinone + AdoMet -> 2,3-dimethyl-6-phytyl-1,4-benzoquinone + AdoHcy
Takes place in: chloroplast stroma
Catalysed by: LOC109714869 [chloroplast inner membrane], methyltransferase activity (EC 2.1.1)
Where:
  2-methyl-6-phytyl-1,4-benzoquinone = (R,R)-2-methyl-6-phytylhydroquinone
  AdoMet = S-adenosyl-L-methionine zwitterion
  2,3-dimethyl-6-phytyl-1,4-benzoquinone = (R,R)-2,3-dimethyl-6-phytylhydroquinone
  AdoHcy = S-adenosyl-L-homocysteine zwitterion

Reaction 2: Conversion of gamma-tocopherol to alpha-tocopherol
Reaction: AdoMet + gamma-tocopherol -> AdoHcy + alpha-tocopherol
Takes place in: chloroplast stroma
Where:
  alpha-tocopherol = (R,R,R)-alpha-tocopherol

Reaction 3: Conversion of delta-tocopherol to beta-tocopherol
Reaction: delta-tocopherol + AdoMet -> beta-tocopherol + AdoHcy
Takes place in: chloroplast stroma
Catalysed by: Homologues of delta-tocopherol methyltransferase, tocopherol C-methyltransferase activity (EC 2.1.1.95)
Where:
  Homologues of delta-tocopherol methyltransferase = any of LOC109715631, Aco026571.1.path1, Aco013520.1.path1

Participating genes (4): Aco013520.1.path1, Aco026571.1.path1, LOC109714869, LOC109715631